# Coenzyme metabolism > biotin biosynthesis > 7-keto-8-aminopelargonic acid (KAPA) synthase

Organism: Davidia involucrata
Source: MapMan bin assignment (PLAZA 5.0)

Genes assigned to this bin (1):
- Dinv16855

Identifier: 7.6.1
Parent bin: Coenzyme metabolism > biotin biosynthesis
